Folate biosynthesis in [Lactobacillus] rogosae
Subsystem of Lactobacillus rogosae strain ATCC 27753 (Tjmoutinho/Lactobacillus), a genome-scale metabolic model of [Lactobacillus] rogosae. It holds 9 reactions and 4 genes.
The model file names no subsystems; reactions are grouped by the subsystem or pathway that their identifiers have in BiGG, VMH, KEGG or MetaCyc, so a group may be only a fragment of its pathway.

- ABEE + 2-Amino-4-hydroxy-6-hydroxymethyl-7-8-dihydropteridinediphosphate → PPi + H+ + Dihydropteroate in the cytosol. 2-amino-4-hydroxy-6-hydroxymethyl-7,8-dihydropteridine-diphosphate:4-aminobenzoate 2-amino-4-hydroxydihydropteridine-6-methenyltransferase (EC 2.5.1.15), encoded by 706562_._3_._peg_._682.
- ABEE + 6-hydroxymethyl dihydropterin ⇌ H2O + Dihydropteroate in the cytosol. 2-amino-4-hydroxy-6-hydroxymethyl-7,8-dihydropteridine:4-aminobenzoate 2-amino-4-hydroxydihydropteridine-6-methenyltransferase (EC 2.5.1.15), encoded by 706562_._3_._peg_._682.
- ATP + L-Glutamate + Dihydropteroate → ADP + Phosphate + H+ + Dihydrofolate in the cytosol. 7,8-dihydropteroate:L-glutamate ligase (ADP-forming) (EC 6.3.2.12, 6.3.2.17), encoded by 706562_._3_._peg_._161 and 706562_._3_._peg_._161.
- L-Glutamine + Chorismate ⇌ L-Glutamate + ADC in the cytosol. chorismate:L-glutamine aminotransferase (EC 2.6.1.85), encoded by 706562_._3_._peg_._1610.
- ATP + L-Glutamate + Tetrahydrofolate → ADP + Phosphate + H+ + THF-L-glutamate in the cytosol. Tetrahydrofolate:L-glutamate gamma-ligase (ADP-forming) (EC 6.3.2.17), encoded by 706562_._3_._peg_._161 and 706562_._3_._peg_._161.
- H2O + GTP → Formamidopyrimidine nucleoside triphosphate in the cytosol. GTP 8,9-hydrolase (EC 3.5.4.16), encoded by 706562_._3_._peg_._1582.
- H2O + Formamidopyrimidine nucleoside triphosphate ⇌ Formate + H+ + 2,5-Diaminopyrimidine nucleoside triphosphate in the cytosol. formamidopyrimidine nucleoside triphosphate amidohydrolase (EC 3.5.4.16), encoded by 706562_._3_._peg_._1582.
- 2,5-Diaminopyrimidine nucleoside triphosphate ⇌ 2,5-Diamino-6-(5'-triphosphoryl-3',4'-trihydroxy-2'-oxopentyl)- amino-4-oxopyrimidine in the cytosol. 2,5-Diaminopyrimidine nucleoside triphosphate mutase (EC 3.5.4.16), encoded by 706562_._3_._peg_._1582.
- 2,5-Diamino-6-(5'-triphosphoryl-3',4'-trihydroxy-2'-oxopentyl)- amino-4-oxopyrimidine → H2O + 7,8-Dihydroneopterin 3'-triphosphate in the cytosol. 2-Amino-4-hydroxy-6-(erythro-1,2,3-trihydroxypropyl) dihydropteridine triphosphate hydrolase (EC 3.5.4.16), encoded by 706562_._3_._peg_._1582.